One subsystem of EMBL GEMs Mariniblastus fucicola FC18, a genome-scale metabolic model of Mariniblastus fucicola FC18: 4 reactions and 2 genes.
The model file names no subsystems; reactions are grouped by the subsystem or pathway that their identifiers have in BiGG, VMH, KEGG or MetaCyc, so a group may be only a fragment of its pathway.

1. Adenosine 5'-phosphosulfate reductase;, EC 1.8.4.10
   Adenosine 5'-phosphosulfate + Reduced thioredoxin → AMP + 2 H+ + Sulfite + Oxidized thioredoxin  (cytosol)
   Genes: WP_084417013.1

2. FMNH2 dependent monooxygenase
   Reduced FMN + O2 + Taurine → Aminoacetaldehyde + FMN + H+ + H2O + Sulfite  (cytosol)

3. Aminoacetaldehyde oxidation
   Aminoacetaldehyde + H2O + Nicotinamide adenine dinucleotide → Glycine + 2 H+ + Nicotinamide adenine dinucleotide - reduced  (cytosol)
   Genes: WP_075085926.1

4. Metanesulfonate reductase  NADPH2, EC 1.8.2.2
   3 H2O + 3 Nicotinamide adenine dinucleotide phosphate + Methanethiol ⇌ 4 H+ + Methanesulfonate + 3 Nicotinamide adenine dinucleotide phosphate - reduced  (cytosol)

Genes: WP_075085926.1, WP_084417013.1

Subsystem: Sulfur metabolism